One subsystem of Gut microbiome atlas model msp_0769, a genome-scale metabolic model of Agathobaculum butyriciproducens (metagenomic species pangenome msp_0769): 6 reactions.
The model file names no subsystems; reactions are grouped by the subsystem or pathway that their identifiers have in BiGG, VMH, KEGG or MetaCyc, so a group may be only a fragment of its pathway.

1. L-Tryotophan indole-lyase (deaminating), EC 4.1.99.1
   H2O + L-Tryptophan => NH3 + Pyruvate + indol  (cytosol)

2. N-Formylanthranilate amidohydrolase, EC 3.5.1.9
   H2O + Formylanthranilate <=> Formate + H+ + Anthranilate  (cytosol)

3. N-Formyl-L-kynurenine amidohydrolase, EC 3.5.1.9
   H2O + N-Formylkynurenine <=> Formate + H+ + L-Kynurenine  (cytosol)

4. Aryl-formylamine amidohydrolase, EC 3.5.1.9
   H2O + 5-Hydroxy-N-formylkynurenine <=> Formate + H+ + 5-Hydroxykynurenine  (cytosol)

5. 3-Indoleacetonitrile aminohydrolase, EC 3.5.5.1
   2 H2O + 3-Indoleacetonitrile <=> NH3 + Indoleacetate  (cytosol)

6. Indole-3-acetamide amidohydrolase, EC 3.5.1.4
   H2O + Indole-3-acetamide => NH3 + Indoleacetate  (cytosol)

Subsystem: Tryptophan metabolism